One subsystem of eciYali_batch (ecModels, model), a genome-scale metabolic model of Yarrowia lipolytica CLIB122: 4 reactions.

1. diglyceride transport, mitochondrial membrane-cytoplasm
   diglyceride [mitochondrial membrane] -> diglyceride [cytoplasm]
   Note: Collapsed lipid metabolism

2. diglyceride transport, mitochondrial membrane-cytoplasm (reversible)
   diglyceride [cytoplasm] -> diglyceride [mitochondrial membrane]
   Note: Collapsed lipid metabolism

3. linoleoyl-CoA transport, cytoplasm-mitochondrial membrane
   linoleoyl-CoA [cytoplasm] -> linoleoyl-CoA [mitochondrial membrane]
   Note: Manual curation from iYali4

4. linoleoyl-CoA transport, cytoplasm-mitochondrial membrane (reversible)
   linoleoyl-CoA [mitochondrial membrane] -> linoleoyl-CoA [cytoplasm]
   Note: Manual curation from iYali4

Subsystem: Transport, mitochondrial membrane